(R)-pantothenate biosynthesis in Priestia veravalensis

Class: Cofactor biosynthesis. Proteins placed by automatic annotation (unreviewed entries).

Sub-pathway: (R)-pantoate from 3-methyl-2-oxobutanoate
Step 1 of 2: 3-methyl-2-oxobutanoate hydroxymethyltransferase (EC 2.1.2.11). Genes: panB (AS180_10755, A0A0V8JLF7)
  (6R)-5,10-methylene-5,6,7,8-tetrahydrofolate + 3-methyl-2-oxobutanoate + H2O = 2-dehydropantoate + (6S)-5,6,7,8-tetrahydrofolate [RHEA:11824]
Step 2 of 2: 2-dehydropantoate 2-reductase (EC 1.1.1.169). Genes: AS180_16995 (A0A0V8JI52), AS180_01270 (A0A0V8JSC5)
  (R)-pantoate + NADP(+) = 2-dehydropantoate + NADPH + H(+) [RHEA:16233]

Sub-pathway: beta-alanine from L-aspartate
Step 1 of 1: aspartate 1-decarboxylase (EC 4.1.1.11). Genes: panD (AS180_10745, A0A0V8JLC5)
  L-aspartate + H(+) = beta-alanine + CO2 [RHEA:19497]

Sub-pathway: (R)-pantothenate from (R)-pantoate and beta-alanine
Step 1 of 1: pantoate--beta-alanine ligase (AMP-forming) (EC 6.3.2.1). Genes: panC (AS180_10750, A0A0V8JLL8)
  (R)-pantoate + beta-alanine + ATP = (R)-pantothenate + AMP + diphosphate + H(+) [RHEA:10912]
